DNA replication in Streptomyces diastatochromogenes

Class: Genetic information processing. Proteins placed by automatic annotation (unreviewed entries).

Member: ribonucleoside-diphosphate reductase (EC 1.17.4.1). Genes: BEK98_10515 (A0A233SNU1), BEK98_10520 (A0A233SNW6)
  a 2'-deoxyribonucleoside 5'-diphosphate + [thioredoxin]-disulfide + H2O = a ribonucleoside 5'-diphosphate + [thioredoxin]-dithiol [RHEA:23252]
